Heme O biosynthesis in Rhizobium grahamii

Class: Porphyrin-containing compound metabolism. Proteins placed by automatic annotation (unreviewed entries).

Sub-pathway: heme O from protoheme
Step 1 of 1: heme o synthase (EC 2.5.1.141). Genes: ctaB (FZ934_01810, A0A5Q0C4R3)
  heme b + (2E,6E)-farnesyl diphosphate + H2O = Fe(II)-heme o + diphosphate [RHEA:28070]
